Pathway: Dioxin degradation - Mycolicibacterium wolinskyi str. Jessa 2025
KEGG pathway mwj00621
Organism: Mycolicibacterium wolinskyi str. Jessa 2025
The steps and any description are KEGG's general ones. This genome's genes are matched to them by orthology.
Only part of this genome's gene assignments is listed here.
Class: Metabolism > Xenobiotics biodegradation and metabolism

Reactions
* 4-Hydroxy-2-oxopentanoate => Pyruvate + Acetaldehyde. Acetaldehyde + Pyruvate <=> 4-Hydroxy-2-oxopentanoate (R00750, EC 4.1.3.39). Catalysed by 4-hydroxy 2-oxovalerate aldolase: dmpG (ACOI2T_04040).
